Organism: Ornithinimicrobium avium AMA3305, genome GCF_003351765.1 (Actinomycetota); 8 of 12 orthologous groups of one pathway present.

- ArgD, Acetylornithine aminotransferase (COG0160; EC 2.6.1.11): DV701_RS09400 (WP_114928068.1, 442 aa), DV701_RS10735 (WP_114928301.1, 418 aa), DV701_RS13495 (WP_114928979.1, 450 aa)
- ArgD, Acetylornithine aminotransferase (COG4992; EC 2.6.1.11;EC 2.6.1.17): DV701_RS16640 (WP_114929969.1, 407 aa)
- ArgE, Acetylornithine deacetylase (COG0624; EC 3.5.1.16): DV701_RS02675 (WP_114926960.1, 448 aa), DV701_RS04175 (WP_114927196.1, 419 aa), DV701_RS05260 (WP_202863639.1, 460 aa), DV701_RS10315 (WP_267874110.1, 421 aa)
- CarA, Carbamoylphosphate synthase small subunit (COG0505; EC 6.3.5.5): DV701_RS01975 (WP_114926851.1, 392 aa)
- CarB, Carbamoylphosphate synthase large subunit (COG0458; EC 6.3.5.5): DV701_RS01980 (WP_114926852.1, 1114 aa), DV701_RS11805 (WP_202863522.1, 404 aa), DV701_RS12340 (WP_114928636.1, 405 aa)
- ArgF, Ornithine carbamoyltransferase (COG0078; EC 2.1.3.3): DV701_RS15115 (WP_114929448.1, 334 aa)
- ArgG, Argininosuccinate synthase (COG0137; EC 6.3.4.5): DV701_RS16785 (WP_114930021.1, 484 aa)
- ArgH, Argininosuccinate lyase (COG0165; EC 4.3.2.1): DV701_RS01770 (WP_114926821.1, 473 aa)
Not found in this genome: ArgA (COG1246), ArgJ (COG1364), ArgB (COG0548), ArgC (COG0002)

Pathway or system: Arginine biosynthesis.
